Menaquinone biosynthesis in Ahrensia marina

Class: Quinol/quinone metabolism. Proteins placed by automatic annotation (unreviewed entries).

Sub-pathway: menaquinol from 1,4-dihydroxy-2-naphthoate
Step 2 of 2: demethylmenaquinone methyltransferase (EC 2.1.1.163); 2-methoxy-6-polyprenyl-1,4-benzoquinol methylase (EC 2.1.1.201). Genes: ubiE (SU32_04565, A0A0M9GPA2)
  a 2-demethylmenaquinol + S-adenosyl-L-methionine = a menaquinol + S-adenosyl-L-homocysteine + H(+) [RHEA:42640]
  a 2-methoxy-6-(all-trans-polyprenyl)benzene-1,4-diol + S-adenosyl-L-methionine = a 5-methoxy-2-methyl-3-(all-trans-polyprenyl)benzene-1,4-diol + S-adenosyl-L-homocysteine + H(+) [RHEA:28286]
